One subsystem of 16bestgem Undaria pinnatifida, a genome-scale metabolic model of Undaria pinnatifida: 3 reactions and 13 genes.

1. P-protein
   glycine + a [glycine-cleavage complex H protein] N6-[(R)-lipoyl]-L-lysine + H+ <-> a [glycine-cleavage complex H protein] N6-aminomethyldihydrolipoyl-L-lysine + CO2  (cytosol)
   Genes: (UNPIN0464CG0030) or (UNPIN0252CG0040) or (UNPIN0021CG0340) or (UNPIN0464CG0020) or (UNPIN0464CG0030 and UNPIN0464CG0020) or (UNPIN0262CG0120)

2. S-aminomethyldihydrolipoylprotein:(6S)-tetrahydrofolate aminomethyltransferase (ammonia-forming)
   a [glycine-cleavage complex H protein] N6-aminomethyldihydrolipoyl-L-lysine + a tetrahydrofolate <-> a [glycine-cleavage complex H protein] N6-dihydrolipoyl-L-lysine + a 5,10-methylenetetrahydrofolate + ammonium  (cytosol)
   Genes: (UNPIN0348CG0050) or (UNPIN1301CG0040 and UNPIN0297CG0020) or (UNPIN0010CG0310) or (UNPIN0050CG0330)

3. RXN-8629
   a [glycine-cleavage complex H protein] N6-dihydrolipoyl-L-lysine + NAD+ <-> a [glycine-cleavage complex H protein] N6-[(R)-lipoyl]-L-lysine + NADH + H+  (cytosol)
   Genes: (UNPIN0021CG0340) or (UNPIN0117CG0170) or (UNPIN0372CG0020) or (UNPIN0063CG0130)

Subsystem: glycine cleavage